Histidine metabolism in Gleimia hominis
Subsystem of 595468.4 (emmamglass/ProbioticsAndWomensHealth), a genome-scale metabolic model of Gleimia hominis. It holds 3 reactions and 3 genes.
The model file names no subsystems; reactions are grouped by the subsystem or pathway that their identifiers have in BiGG, VMH, KEGG or MetaCyc, so a group may be only a fragment of its pathway.
Identifiers like rsy:RSUY_05230 are KEGG genes, often of other species, which seem to stand in for this genome's matching genes.

reaction | equation | compartment | EC | gene rule | PMID
rxn19830_c: GLUTAMIDOTRANS-RXN | phosphoribulosylformimino-AICAR-phosphate + L-Glutamine -> D-erythro-imidazol-glycerol-phosphate + L-Glutamate + H+ + AICAR | cytosol | 2.4.2.-, 4.1.3.-, 4.3.2.10 | rsy:RSUY_05230 | -
rxn38148_c: 5-Amino-2-oxopentanoate:2-oxoglutarate aminotransferase | imidazole acetol-phosphate + L-Glutamate <-> L-histidinol-phosphate + 2-Oxoglutarate | cytosol | 2.6.1.9 | ahw:NCTC11636_01618 | -
rxn30698_c: HISTIDPHOS-RXN | H2O + L-histidinol-phosphate -> L-Histidinol + Phosphate | cytosol | 3.1.3.15 | ndp:E2C04_12230 | -

Genes: ahw:NCTC11636_01618, rsy:RSUY_05230, ndp:E2C04_12230